Organism: Citrus clementina
Source: MapMan bin assignment (PLAZA 5.0)

Steroid sulphotransferase (1):
- LOC18044368 (cytosolic sulfotransferase 12)

Hydroxylase (1):
- LOC18054829 (cytochrome P450 734A1)

Acyltransferase (1):
LOC18053754

MapMan bin: Phytohormone action > brassinosteroid > conjugation and degradation
Identifier: 11.3.3
Parent bin: Phytohormone action > brassinosteroid
Child terms with annotated genes: Phytohormone action > brassinosteroid > conjugation and degradation > steroid sulphotransferase (1); Phytohormone action > brassinosteroid > conjugation and degradation > brassinosteroid hydroxylase (CYP72B) (1); Phytohormone action > brassinosteroid > conjugation and degradation > brassinosteroid acyltransferase (PIZZA) (1)
